Organism: Methylobacterium variabile. Proteins placed by automatic annotation (unreviewed entries).

Sub-pathway: IMP from 5-formamido-1-(5-phospho-D-ribosyl)imidazole-4-carboxamide
Step 1 of 1: IMP cyclohydrolase (EC 3.5.4.10); phosphoribosylaminoimidazolecarboxamide formyltransferase (EC 2.1.2.3). Genes: purH (VQ02_18825, A0A0J6SLW3)
  IMP + H2O = 5-formamido-1-(5-phospho-D-ribosyl)imidazole-4-carboxamide [RHEA:18445]
  (6R)-10-formyltetrahydrofolate + 5-amino-1-(5-phospho-beta-D-ribosyl)imidazole-4-carboxamide = 5-formamido-1-(5-phospho-D-ribosyl)imidazole-4-carboxamide + (6S)-5,6,7,8-tetrahydrofolate [RHEA:22192]

Sub-pathway: N(1)-(5-phospho-D-ribosyl)glycinamide from 5-phospho-alpha-D-ribose 1-diphosphate
Step 1 of 2: amidophosphoribosyltransferase (EC 2.4.2.14). Genes: purF (VQ02_25550, A0A0J6S929)
  5-phospho-beta-D-ribosylamine + L-glutamate + diphosphate = 5-phospho-alpha-D-ribose 1-diphosphate + L-glutamine + H2O [RHEA:14905]
Step 2 of 2: phosphoribosylamine--glycine ligase (EC 6.3.4.13). Genes: purD (VQ02_04760, A0A0J6T787)
  5-phospho-beta-D-ribosylamine + glycine + ATP = N(1)-(5-phospho-beta-D-ribosyl)glycinamide + ADP + phosphate + H(+) [RHEA:17453]

Sub-pathway: N(2)-formyl-N(1)-(5-phospho-D-ribosyl)glycinamide from N(1)-(5-phospho-D-ribosyl)glycinamide (10-formyl THF route)
Step 1 of 1: phosphoribosylglycinamide formyltransferase 1 (EC 2.1.2.2). Genes: purN (VQ02_25980, A0A0J6SCM3)
  N(1)-(5-phospho-beta-D-ribosyl)glycinamide + (6R)-10-formyltetrahydrofolate = N(2)-formyl-N(1)-(5-phospho-beta-D-ribosyl)glycinamide + (6S)-5,6,7,8-tetrahydrofolate + H(+) [RHEA:15053]

Sub-pathway: 5-amino-1-(5-phospho-D-ribosyl)imidazole from N(2)-formyl-N(1)-(5-phospho-D-ribosyl)glycinamide
Step 1 of 2: phosphoribosylformylglycinamidine synthase (EC 6.3.5.3). Genes: purL (VQ02_12020, A0A0J6SYD2), purS (VQ02_03685, A0A0J6T8H1)
  N(2)-formyl-N(1)-(5-phospho-beta-D-ribosyl)glycinamide + L-glutamine + ATP + H2O = 2-formamido-N(1)-(5-O-phospho-beta-D-ribosyl)acetamidine + L-glutamate + ADP + phosphate + H(+) [RHEA:17129]
Step 1 of 2: phosphoribosylformylglycinamidine synthase (EC 6.3.5.3); glutaminase (EC 3.5.1.2). Genes: purQ (VQ02_03690, A0A0J6T447)
  N(2)-formyl-N(1)-(5-phospho-beta-D-ribosyl)glycinamide + L-glutamine + ATP + H2O = 2-formamido-N(1)-(5-O-phospho-beta-D-ribosyl)acetamidine + L-glutamate + ADP + phosphate + H(+) [RHEA:17129]
  L-glutamine + H2O = L-glutamate + NH4(+) [RHEA:15889]
Step 2 of 2: phosphoribosylformylglycinamidine cyclo-ligase (EC 6.3.3.1). Genes: purM (VQ02_25985, A0A0J6S858)
  2-formamido-N(1)-(5-O-phospho-beta-D-ribosyl)acetamidine + ATP = 5-amino-1-(5-phospho-beta-D-ribosyl)imidazole + ADP + phosphate + H(+) [RHEA:23032]

Sub-pathway: 5-amino-1-(5-phospho-D-ribosyl)imidazole-4-carboxylate from 5-amino-1-(5-phospho-D-ribosyl)imidazole (N5-CAIR route)
Step 1 of 2: 5-(carboxyamino)imidazole ribonucleotide synthase (EC 6.3.4.18). Genes: purK (VQ02_14825, A0A0J6STD9)
  5-amino-1-(5-phospho-beta-D-ribosyl)imidazole + hydrogencarbonate + ATP = 5-carboxyamino-1-(5-phospho-D-ribosyl)imidazole + ADP + phosphate + 2 H(+) [RHEA:19317]
Step 2 of 2: 5-(carboxyamino)imidazole ribonucleotide mutase (EC 5.4.99.18). Genes: purE (VQ02_14830, A0A0J6STZ9)
  5-carboxyamino-1-(5-phospho-D-ribosyl)imidazole + H(+) = 5-amino-1-(5-phospho-D-ribosyl)imidazole-4-carboxylate [RHEA:13193]

Sub-pathway: 5-amino-1-(5-phospho-D-ribosyl)imidazole-4-carboxamide from 5-amino-1-(5-phospho-D-ribosyl)imidazole-4-carboxylate
Step 1 of 2: phosphoribosylaminoimidazolesuccinocarboxamide synthase (EC 6.3.2.6). Genes: purC (VQ02_23930, A0A0J6SF23), purC (VQ02_21270, A0A0J6SIQ4)
  5-amino-1-(5-phospho-D-ribosyl)imidazole-4-carboxylate + L-aspartate + ATP = (2S)-2-[5-amino-1-(5-phospho-beta-D-ribosyl)imidazole-4-carboxamido]succinate + ADP + phosphate + 2 H(+) [RHEA:22628]
Step 2 of 2: adenylosuccinate lyase (EC 4.3.2.2). Genes: VQ02_30740 (A0A0J6S5N6)
  N(6)-(1,2-dicarboxyethyl)-AMP = fumarate + AMP [RHEA:16853]
  (2S)-2-[5-amino-1-(5-phospho-beta-D-ribosyl)imidazole-4-carboxamido]succinate = 5-amino-1-(5-phospho-beta-D-ribosyl)imidazole-4-carboxamide + fumarate [RHEA:23920]

Sub-pathway: formate from 10-formyl-5,6,7,8-tetrahydrofolate
Step 1 of 1: formyltetrahydrofolate deformylase (EC 3.5.1.10). Genes: purU (VQ02_02665, A0A0J6T593)
  (6R)-10-formyltetrahydrofolate + H2O = (6S)-5,6,7,8-tetrahydrofolate + formate + H(+) [RHEA:19833]

Pathway: IMP biosynthesis via de novo pathway (purine metabolism) in Methylobacterium variabile.
